MapMan bin: Phytohormone action > auxin > transport > polar auxin transport > regulatory kinase (PINOID)
Species: Carpinus fangiana
Database: MapMan bin assignment (PLAZA 5.0)
Identifier: 11.2.4.1.2
Parent bin: Phytohormone action > auxin > transport > polar auxin transport

Genes assigned to this bin (2):
- Cfa003341
- Cfa000864
